Organism: Cryptosporangium phraense. Proteins placed by automatic annotation (unreviewed entries).

Other members. Genes: FL583_18340 (A0A545AQI5)

Pathway: methylamine degradation (one-carbon metabolism) in Cryptosporangium phraense.
